Organism: Penicillium antarcticum. Proteins placed by automatic annotation (unreviewed entries).

Sub-pathway: dehydro-D-arabinono-1,4-lactone from D-arabinose
Step 2 of 2: D-arabinono-1,4-lactone oxidase (EC 1.1.3.37). Genes: PENANT_c042G03985 (A0A1V6PSB0)
  D-arabinono-1,4-lactone + O2 = dehydro-D-arabinono-1,4-lactone + H2O2 + H(+) [RHEA:23756]

Pathway: D-erythroascorbate biosynthesis (cofactor biosynthesis) in Penicillium antarcticum.
